iIN800 (YeastsModels): Branched chain amino acid metabolism (valine, leucine, and isoleucine)
Organism: Saccharomyces cerevisiae S288C
16 reactions and 8 genes.

1. Branched-chain-amino-acid aminotransferase, mitochondrial, EC 2.6.1.42
   4-methyl-2-oxopentanoate_C6H10O3 + glutamate_C5H9NO4 <-> 2-oxoglutarate_C5H6O5 + L-leucine_C6H13NO2  (mitochondrion)
   Genes: BAT1

2. Branched-chain-amino-acid aminotransferase, mitochondrial, EC 2.6.1.42
   3-methyl-2-oxopentanoate_C6H10O3 + glutamate_C5H9NO4 <-> 2-oxoglutarate_C5H6O5 + L-isoleucine_C6H13NO2  (mitochondrion)
   Genes: BAT1

3. Branched-chain-amino-acid aminotransferase, cytosolic, EC 2.6.1.42
   3-methyl-2-oxopentanoate_C6H10O3 + L-glutamate_C5H9NO4 <-> 2-oxoglutarate_C5H6O5 + L-isoleucine_C6H13NO2  (cytosol)
   Genes: BAT2

4. Branched-chain-amino-acid aminotransferase, cytosolic, EC 2.6.1.42
   (R)-3-methyl-2-oxobutanoate_C5H8O3 + L-glutamate_C5H9NO4 <-> 2-oxoglutarate_C5H6O5 + L-valine_C5H11NO2  (cytosol)
   Genes: BAT2

5. Branched-chain-amino-acid aminotransferase, cytosolic, EC 2.6.1.42
   4-methyl-2-oxopentanoate_C6H10O3 + L-glutamate_C5H9NO4 <-> 2-oxoglutarate_C5H6O5 + L-leucine_C6H13NO2  (cytosol)
   Genes: BAT2

6. Acetolactate synthase catalytic subunit, mitochondrial, EC 2.2.1.6
   2-oxobutanoate_C4H6O3 + pyruvate_C3H4O3 -> acetohydroxybutyrate_C6H10O4 + CO2_CO2  (mitochondrion)
   Genes: ILV2

7. Ketol-acid reductoisomerase, mitochondrial, EC 1.1.1.86
   acetohydroxybutyrate_C6H10O4 + NADPH_C21H30N7O17P3 -> (2R,3R)-2,3-dihydroxy-3-methylpentanoate_C6H12O4 + NADP(+)_C21H28N7O17P3  (mitochondrion)
   Genes: ILV5

8. Dihydroxy-acid dehydratase, mitochondrial, EC 4.2.1.9
   (2R,3R)-2,3-dihydroxy-3-methylpentanoate_C6H12O4 -> 3-methyl-2-oxopentanoate_C6H10O3  (mitochondrion)
   Genes: ILV3

9. Acetolactate synthase catalytic subunit, mitochondrial, EC 2.2.1.6
   2 pyruvate_C3H4O3 -> 2-acetolactate_C5H8O4 + CO2_CO2  (mitochondrion)
   Genes: ILV2

10. Ketol-acid reductoisomerase, mitochondrial, EC 1.1.1.86
   2-acetolactate_C5H8O4 + NADPH_C21H30N7O17P3 -> (R)-3-hydroxy-3-methyl-2-oxobutanoate_C5H8O4 + NADP(+)_C21H28N7O17P3  (mitochondrion)
   Genes: ILV5

11. Dihydroxy-acid dehydratase, mitochondrial, EC 4.2.1.9
   (R)-3-hydroxy-3-methyl-2-oxobutanoate_C5H8O4 -> (R)-3-methyl-2-oxobutanoate_C5H8O3  (mitochondrion)
   Genes: ILV3

12. 2-isopropylmalate synthase, EC 2.3.3.13
   (R)-3-methyl-2-oxobutanoate_C5H8O3 + acetyl-CoA_C23H38N7O17P3S -> 2-isopropylmalate_C7H12O5 + coenzyme A_C21H36N7O16P3S  (mitochondrion)
   Genes: LEU4

13. Dihydroxy-acid dehydratase, mitochondrial, EC 4.2.1.9
   (R)-2,3-dihydroxy-3-methylbutanoate_C5H10O4 -> 3-methyl-2-oxobutanoate_C5H8O3  (mitochondrion)
   Genes: ILV3

14. 3-isopropylmalate dehydratase, EC 4.2.1.33
   3-isopropylmalate_C7H12O5 <-> 2-isopropylmalate_C7H12O5  (cytosol)
   Genes: LEU1

15. 3-isopropylmalate dehydratase, EC 4.2.1.33
   2-isopropylmaleate_C7H10O4 <-> 2-isopropylmalate_C7H12O5  (cytosol)
   Genes: LEU1

16. 3-isopropylmalate dehydrogenase, EC 1.1.1.85
   2-isopropylmalate_C7H12O5 + NAD(+)_C21H27N7O14P2 -> 4-methyl-2-oxopentanoate_C6H10O3 + CO2_CO2 + NADH_C21H29N7O14P2  (cytosol)
   Genes: LEU2

Genes: BAT1, BAT2, ILV2, ILV3, ILV5, LEU1, LEU2, LEU4